Hydrogen sulfide biosynthesis in Glaucomycena venus

Class: Sulfur metabolism. Proteins placed by automatic annotation (unreviewed entries).

Sub-pathway: sulfite from sulfate
Step 2 of 3: adenylyl-sulfate kinase (EC 2.7.1.25). Genes: MVEN_00541400 (A0A8H6YMZ1)
  adenosine 5'-phosphosulfate + ATP = 3'-phosphoadenylyl sulfate + ADP + H(+) [RHEA:24152]
